EMBL GEMs Paracoccus aminophilus JCM 7686: genome-scale metabolic model of Paracoccus aminophilus JCM 7686
Built automatically with CarveMe from the RefSeq genome (Machado et al. 2018, PMID 30192979).

The model has 1710 reactions, 1235 metabolites and 981 genes. Metabolites by compartment: cytosol 881, periplasm 208, extracellular space 146.
The model file names no subsystems; reactions are grouped by the subsystem or pathway that their identifiers have in BiGG, VMH, KEGG or MetaCyc, so a group may be only a fragment of its pathway.

Subsystems (reactions, genes):
- Exchange and demand reactions: 147, 0
- Transport, Inner Membrane: 139, 135
- Cofactor and Prosthetic Group Biosynthesis: 137, 106
- Glycerophospholipid metabolism: 121, 18
- Cell Envelope Biosynthesis: 111, 47
- Nucleotide Salvage Pathway: 98, 58
- Alternate Carbon Metabolism: 95, 82
- Transport, Outer Membrane Porin: 75, 4
- Transport: 62, 95
- Membrane Lipid Metabolism: 54, 37
- Inorganic Ion Transport and Metabolism: 45, 38
- Arginine and proline metabolism: 31, 35
- Murein Recycling: 29, 24
- Oxidative Phosphorylation: 24, 26
- Transport, extracellular: 22, 18
- Purine and Pyrimidine Biosynthesis: 19, 20
- Tyrosine, Tryptophan, and Phenylalanine Metabolism: 19, 27
- Valine, leucine, and isoleucine metabolism: 18, 17
- Transport, Outer Membrane: 18, 7
- Methionine Metabolism: 18, 15
- Lysine metabolism: 16, 11
- Reactions with no subsystem: 16, 13
- Histidine metabolism: 16, 20
- Glycolysis / Gluconeogenesis: 16, 18
- Lipopolysaccharide Biosynthesis / Recycling: 15, 10
- PHAs Metabolism: 14, 1
- Threonine and Lysine Metabolism: 13, 20
- Folate Metabolism: 12, 15
- Pentose phosphate pathway: 12, 11
- Pyruvate metabolism: 11, 13
- Cysteine Metabolism: 11, 22
- Glycine and Serine Metabolism: 11, 14
- Murein Biosynthesis: 11, 10
- Citric Acid Cycle: 10, 10
- Amino acids and related molecules: 10, 7
- Membrane Metabolism: 9, 5
- Alanine and Aspartate Metabolism: 8, 15
- Nitrogen metabolism: 8, 11
- Phosphate and sulfur: 8, 1
- 4 hydroxyphenylacetate catabolism: 7, 6
- Nucleotides and nucleic acids: 7, 6
- Valine, leucine and isoleucine degradation: 7, 6
- Central Metabolism: 7, 7
- Anaplerotic Reactions: 7, 11
- Lipids: 6, 5
- Amino Acid Metabolism: 6, 6
- Carbohydrates and related molecules: 6, 3
- Aromatic Compounds Degradation, B Ketoadipate pathway: 5, 5
- Glutamate metabolism: 5, 10
- NAD Metabolism: 5, 3
- Butanoate metabolism: 4, 3
- Vitamins and Cofactor Biosynthesis: 4, 4
- Methylglyoxal Metabolism: 4, 6
- Fatty Acid Metabolism: 4, 1
- Fatty acid synthesis: 4, 2
- Glyoxylate and dicarboxylate metabolism: 4, 7
- Glycolysis: 3, 4
- Tyrosine metabolism: 3, 2
- Fatty Acid Degradation: 3, 6
- Propanoate metabolism: 3, 4
- TCA cycle: 3, 3
- Glycerolipid metabolism: 3, 5
- Sulfur metabolism: 3, 3
- ATP-driven transport: 3, 7
- Pyrimidine catabolism: 3, 2
- Polyprenyl Metabolism: 3, 2
- Fatty acid activation: 3, 3
- Membrane bioenergetics: 3, 2
- Putative Transporters: 3, 1
- Glycine, serine, alanine, and threonine metabolism: 3, 3
- Pentose and glucuronate interconversions: 3, 2
- Nucleotide Metabolism: 2, 2
- Nucleotides: 2, 3
- 1 2 Propanediol Catabolism: 2, 2
- Redox Metabolism: 2, 2
- Glycine, serine and threonine metabolism: 2, 3
- Alternate Carbon and Nitrogen source, Amines and Polyamines Metabolism: 2, 2
- Aromatic Compound degradation: 2, 0
- Other Amino Acid Metabolism: 2, 3
- Transport, ABC system: 2, 10
- Riboflavin metabolism: 2, 3
- Fructose and mannose metabolism: 2, 1
- Galactose metabolism: 2, 0
- Glyoxylate Metabolism: 2, 2
- Biomass and maintenance functions: 2, 2
- Respiration: 2, 2
- Benzoate degradation: 1, 3
- Urea cycle and metabolism of amino groups: 1, 1
- Carbohydrate Metabolism: 1, 0
- Thiamine metabolism: 1, 0
- Coenzymes and prosthetic groups: 1, 0
- Purine metabolism (De novo): 1, 2
- Stickland Reaction: 1, 1
- Ubiquinone Biosynthesis: 1, 1
- ARG transport: 1, 1
- Secondary transporters: 1, 0
- Phenylacetyl-CoA pathway: 1, 4
- Methane metabolism: 1, 5
- Photosynthesis: 1, 0
- One carbon pool by folate: 1, 2
- Calvin cycle/Pentose phosphate pathway: 1, 1
- Purine metabolism: 1, 1
- Terpenoid backbone biosynthesis: 1, 1
- Fatty acid elongation: 1, 2
- Channel-type facilitator: 1, 5
- Starch and sucrose metabolism: 1, 0
- Inositol Metabolism: 1, 1
- Other: 1, 0
- Nitrite metabolism: 1, 1
- ORN transport: 1, 4
- Photorespiration/Glyoxylate Degredation: 1, 1
- Aromatic Acid Breakdown: 1, 1
- Phenylalanine metabolism: 1, 5
- Vitamin B6 metabolism: 1, 1
- Alanine, aspartate and glutamate metabolism: 1, 2
- Oxidoreduction of electron transfer metabolites: 1, 1
- SUCC transport: 1, 1
- Energy Metabolism: 1, 1
- Pyrimidine metabolism: 1, 1
- Tryptophan metabolism: 1, 5

Biomass reaction Biomass reaction: 0.000215957 10-Formyltetrahydrofolate + 0.497466 L-Alanine + 0.000215957 S-Adenosyl-L-methionine + 0.286451 L-Arginine + 0.233442 L-Asparagine + 0.233442 L-Aspartate + 52.4155 ATP + 0.00504062 Calcium + 0.00504062 Chloride + 0.000557809 Coenzyme A + 9.68419e-05 Co2+ + 0.129292 CTP + 0.000686609 Cu2+ + 0.0886878 L-Cysteine + 0.0253397 DATP + 0.0261638 DCTP + 0.0261638 DGTP + 0.0253397 DTTP + 0.000215957 Flavin adenine dinucleotide oxidized + 0.00650293 Fe2+ + 0.00756142 Fe3+ + 0.254849 L-Glutamine + 0.254849 L-Glutamate + 0.59329 Glycine + 0.208303 GTP + 47.0666 H2O + 0.0917461 L-Histidine + 0.281354 L-Isoleucine + 0.189029 Potassium + 0.436303 L-Leucine + 0.332324 L-Lysine + 0.148832 L-Methionine + 0.00840103 Magnesium + 0.000215957 5,10-Methylenetetrahydrofolate + 0.000669178 Mn2+ + 9.68419e-05 Menaquinol 8 + 0.00177318 Nicotinamide adenine dinucleotide + 0.000432883 Nicotinamide adenine dinucleotide phosphate + 0.179414 L-Phenylalanine + 0.214074 L-Proline + 0.000215957 Pyridoxal 5'-phosphate + 0.000215957 Riboflavin + 0.208977 L-Serine + 0.004201 Sulfate + 0.000215957 5,6,7,8-Tetrahydrofolate + 0.000215957 Thiamine diphosphate + 0.245675 L-Threonine + 0.0550478 L-Tryptophan + 0.133541 L-Tyrosine + 0.0968419 Undecaprenyl-diphospho-N-acetylmuramoyl-(N-acetylglucosamine)-L-ala-D-glu-meso-2,6-diaminopimeloyl-D-ala-D-ala + 0.139553 UTP + 0.409798 L-Valine + 0.000330231 Zinc => 52.2462 ADP + 52.2462 H+ + 52.242 Phosphate + 0.749462 Diphosphate